UDP-alpha-D-glucuronate biosynthesis in Parabacteroides distasonis ATCC 8503

Class: Nucleotide-sugar biosynthesis. Proteins placed by automatic annotation (unreviewed entries).

Sub-pathway: UDP-alpha-D-glucuronate from UDP-alpha-D-glucose
Step 1 of 1: UDP-glucose 6-dehydrogenase (EC 1.1.1.22). Genes: BDI_0441 (A6L955), BDI_1463 (A6LC06), BDI_2215 (A6LE32), BDI_3238 (A6LGX9), BDI_3822 (A6LIJ2)
  UDP-alpha-D-glucose + 2 NAD(+) + H2O = UDP-alpha-D-glucuronate + 2 NADH + 3 H(+) [RHEA:23596]
